A KEGG organism pathway
Organism: Streptococcus intermedius JTH08 (Prokaryotes > Bacteria > Bacilli > Streptococcus)
Projected from a reference pathway through KEGG orthologs, so not all of it need apply to this organism.

## Reaction sequence 1 (genes listed for only part of it)
1) D-Ribulose 5-phosphate + Formaldehyde => D-arabino-Hex-3-ulose 6-phosphate. Reaction R05338. No gene is listed for this step.
2) D-arabino-Hex-3-ulose 6-phosphate => D-Fructose 6-phosphate. Reaction R05339. No gene is listed for this step.
3) D-Fructose 6-phosphate => D-Fructose 1,6-bisphosphate. ATP + D-Fructose 6-phosphate <=> ADP + D-Fructose 1,6-bisphosphate (R00756, EC 2.7.1.11). Catalysed by 6-phosphofructokinase 1: pfk (SCIM_1064).
4) D-Fructose 1,6-bisphosphate <=> D-Glyceraldehyde 3-phosphate. D-Fructose 1,6-bisphosphate <=> Glycerone phosphate + D-Glyceraldehyde 3-phosphate (R01068, EC 4.1.2.13). Catalysed by fructose-bisphosphate aldolase, class II: fbaA (SCIM_0325).

## Further reactions
* Glycine => L-Serine. 5,10-Methylenetetrahydrofolate + Glycine + H2O <=> Tetrahydrofolate + L-Serine (R00945, EC 2.1.2.1). Catalysed by glycine hydroxymethyltransferase: glyA (SCIM_0861).
* 2-Phospho-D-glycerate <=> Phosphoenolpyruvate. 2-Phospho-D-glycerate <=> Phosphoenolpyruvate + H2O (R00658, EC 4.2.1.11). Catalysed by enolase 1/2/3: eno (SCIM_0814).
* Phosphoenolpyruvate => Oxaloacetate. Orthophosphate + Oxaloacetate <=> H2O + Phosphoenolpyruvate + CO2 (R00345, EC 4.1.1.31). Catalysed by phosphoenolpyruvate carboxylase: ppc (SCIM_0601).
* Acetate <=> Acetyl phosphate. ATP + Acetate <=> ADP + Acetyl phosphate (R00315, EC 2.7.2.1). Catalysed by acetate kinase: ackA (SCIM_1488).
* Acetyl phosphate <=> Acetyl-CoA. Acetyl-CoA + Orthophosphate <=> CoA + Acetyl phosphate (R00230, EC 2.3.1.8). Catalysed by phosphate acetyltransferase: pta (SCIM_1030).
* D-Fructose 1,6-bisphosphate => D-Fructose 6-phosphate. D-Fructose 1,6-bisphosphate + H2O <=> D-Fructose 6-phosphate + Orthophosphate (R00762, EC 3.1.3.11). Catalysed by fructose-1,6-bisphosphatase III: fbp (SCIM_0688).
* O-Phospho-L-serine => L-Serine. O-Phospho-L-serine + H2O <=> L-Serine + Orthophosphate (R00582, EC 3.1.3.3). Catalysed by phosphoserine phosphatase: serB (SCIM_0996).
* L-Serine => 5,10-Methylenetetrahydromethanopterin. L-Serine + 5,6,7,8-Tetrahydromethanopterin <=> 5,10-Methylenetetrahydromethanopterin + Glycine + H2O (R09099, EC 2.1.2.1). Catalysed by glycine hydroxymethyltransferase: glyA.
* 2-Phospho-D-glycerate <=> 3-Phospho-D-glycerate (R01518, EC 5.4.2.11). Catalysed by 2,3-bisphosphoglycerate-dependent phosphoglycerate mutase: gpmA (SCIM_1166), SCIM_1563.

This pathway is Methane metabolism - Streptococcus intermedius JTH08.
KEGG pathway sie00680
Class: Metabolism > Energy metabolism
